A KEGG organism pathway
Organism: Bombus bifarius (two-form bumblebee) (Eukaryotes > Animals > Insects > Hymenoptera)
The steps and any description are KEGG's general ones. This genome's genes are matched to them by orthology.

## Interactions and regulation (reference wiring, genes placed by orthology)
* 117210476 [ZNF143_76] binds Hcf.
* 117208006 [MMAB]/117212890 [MMAB] activates Cob(II)alamin by binding.
* Cob(II)alamin binds 117213056 [MMADHC].
* Cob(II)alamin activates 117213056 [MMADHC] by binding.
* 117213056 [MMADHC] changes state to Cob(II)alamin.

## Genes
* 117208006: corrinoid adenosyltransferase-like [K00798; EC 2.5.1.17]
* 117212890: corrinoid adenosyltransferase-like [K00798; EC 2.5.1.17]
* 117207161: peroxiredoxin-2-like [K13279; EC 1.11.1.24]
* Prx2 (117209314): peroxiredoxin 1-like [K13279; EC 1.11.1.24]
* Hcf (117206796): host cell factor [K14966]
* 117210476: zinc finger protein 76-like isoform X1 [K20828]
* 117213056: cobalamin trafficking protein CblD [K26006]

This pathway is Cobalamin transport and metabolism - Bombus bifarius (two-form bumblebee).
KEGG pathway bbif04980
Class: Organismal Systems > Digestive system
